Organism: Bythopirellula goksoeyrii. Proteins placed by automatic annotation (unreviewed entries).

Sub-pathway: AMP from ADP
Step 1 of 1: adenylate kinase (EC 2.7.4.3). Genes: adk_2 (Pr1d_09750, A0A5B9Q7J3), adk_1 (Pr1d_07150, A0A5B9Q7P6), adk_3 (Pr1d_53600, A0A5B9QJX2)
  AMP + ATP = 2 ADP [RHEA:12973]

Pathway: AMP biosynthesis via salvage pathway (purine metabolism) in Bythopirellula goksoeyrii.
